A KEGG organism pathway
Organism: Lethenteron reissneri (Far Eastern brook lamprey) (Eukaryotes > Animals > other Vertebrates > Jawless fishes)
Genes are placed on KEGG's reference pathway by orthology. The organism may not use every step.

[Reaction sequence 1]
1. GDP-mannose => GDP-4-dehydro-6-deoxy-D-mannose. GDP-mannose <=> GDP-4-dehydro-6-deoxy-D-mannose + H2O (R00888, EC 4.2.1.47). Catalysed by GDPmannose 4,6-dehydratase: GMDS (133350956).
2. GDP-4-dehydro-6-deoxy-D-mannose => GDP-L-fucose. GDP-L-fucose + NADP+ <=> GDP-4-dehydro-6-deoxy-D-mannose + NADPH + H+ (R05692, EC 1.1.1.271). Catalysed by GDP-L-fucose synthase: GFUS (133341931).

[Reaction sequence 2 (genes listed for only part of it)]
1. UDP-N-acetyl-alpha-D-glucosamine => N-Acetyl-D-mannosamine. Reaction R00414. No gene is listed for this step.
2. N-Acetyl-D-mannosamine => N-Acetyl-D-mannosamine 6-phosphate. Reaction R02705. No gene is listed for this step.
3. N-Acetyl-D-mannosamine 6-phosphate <=> N-Acetylneuraminate 9-phosphate. N-Acetylneuraminate 9-phosphate + Orthophosphate <=> N-Acetyl-D-mannosamine 6-phosphate + Phosphoenolpyruvate + H2O (R04435, EC 2.5.1.56, 2.5.1.57). Catalysed by sialic acid synthase: 133340871.
4. N-Acetylneuraminate 9-phosphate => N-Acetylneuraminate. N-Acetylneuraminate 9-phosphate + H2O <=> N-Acetylneuraminate + Orthophosphate (R01805, EC 3.1.3.29). Catalysed by N-acylneuraminate-9-phosphatase: NANP (133341349).
5. N-Acetylneuraminate <=> CMP-N-acetylneuraminate. CTP + N-Acetylneuraminate <=> Diphosphate + CMP-N-acetylneuraminate (R01117, EC 2.7.7.43). Catalysed by N-acylneuraminate/3-deoxy-D-glycero-D-galacto-nononate cytidylyltransferase: CMAS (133350330).
6. CMP-N-acetylneuraminate => CMP-N-glycoloylneuraminate. Reaction R01115. No gene is listed for this step.

[Further reactions]
- UDP-glucose => UDP-glucuronate. UDP-glucose + H2O + 2 NAD+ <=> UDP-glucuronate + 2 NADH + 2 H+ (R00286, EC 1.1.1.22). Catalysed by UDPglucose 6-dehydrogenase: UGDH (133342898), 133357757.
- D-Mannose 6-phosphate => 3-Deoxy-D-glycero-D-galacto-non-2-ulopyranosonate 9-phosphate. Phosphoenolpyruvate + D-Mannose 6-phosphate + H2O <=> 3-Deoxy-D-glycero-D-galacto-non-2-ulopyranosonate 9-phosphate + Orthophosphate (R11439, EC 2.5.1.132). Catalysed by sialic acid synthase: 133340871.
- 3-Deoxy-D-glycero-D-galacto-non-2-ulopyranosonate => CMP-3-deoxy-D-glycero-D-galacto-non-2-ulopyranosonate. CTP + 3-Deoxy-D-glycero-D-galacto-non-2-ulopyranosonate <=> Diphosphate + CMP-3-deoxy-D-glycero-D-galacto-non-2-ulopyranosonate (R11441, EC 2.7.7.92). Catalysed by N-acylneuraminate/3-deoxy-D-glycero-D-galacto-nononate cytidylyltransferase: CMAS.
- D-Mannose 1-phosphate <=> GDP-mannose. GTP + D-Mannose 1-phosphate <=> Diphosphate + GDP-mannose (R00885, EC 2.7.7.13). Catalysed by mannose-1-phosphate guanylyltransferase: GMPPA (133345144), GMPPB (133349411).
- N-Glycoloyl-neuraminate <=> CMP-N-glycoloylneuraminate. CTP + N-Glycoloyl-neuraminate <=> Diphosphate + CMP-N-glycoloylneuraminate (R04215, EC 2.7.7.43). Catalysed by N-acylneuraminate/3-deoxy-D-glycero-D-galacto-nononate cytidylyltransferase: CMAS.
- Ferricytochrome b5 => Ferrocytochrome b5. NADH + 2 Ferricytochrome b5 <=> NAD+ + 2 Ferrocytochrome b5 + H+ (R00100, EC 1.6.2.2). Catalysed by cytochrome-b5 reductase: 133351527, 133352323, 133360438.
- N-Acetylneuraminate => N-Acetyl-D-mannosamine. N-Acetylneuraminate <=> N-Acetyl-D-mannosamine + Pyruvate (R01811, EC 4.1.3.3). Catalysed by N-acetylneuraminate lyase: NPL (133353254).
- D-Glucose 1-phosphate <=> UDP-glucose. UTP + D-Glucose 1-phosphate <=> Diphosphate + UDP-glucose (R00289, EC 2.7.7.9). Catalysed by UTP--glucose-1-phosphate uridylyltransferase: 133341274, UGP2 (133356292).
- N-Acetyl-alpha-D-glucosamine 1-phosphate => UDP-N-acetyl-alpha-D-glucosamine. UTP + N-Acetyl-alpha-D-glucosamine 1-phosphate <=> Diphosphate + UDP-N-acetyl-alpha-D-glucosamine (R00416, EC 2.7.7.23). Catalysed by UDP-N-acetylglucosamine/UDP-N-acetylgalactosamine diphosphorylase: 133348615, 133360120, 133360158.

This pathway is O-Antigen nucleotide sugar biosynthesis - Lethenteron reissneri (Far Eastern brook lamprey).
KEGG pathway lrj00541
Class: Metabolism > Glycan biosynthesis and metabolism

[Modules complete in this genome]
- GDP-L-Fuc biosynthesis, GDP-Man => GDP-L-Fuc (M01016)
